# Cysteine and methionine metabolism - Corynebacterium falsenii
KEGG pathway cfn00270
Organism: Corynebacterium falsenii (Prokaryotes > Bacteria > Actinomycetota > Corynebacterium)
Derived from the reference map by orthology, which does not show that the pathway is active here.
Class: Metabolism > Amino acid metabolism

Cysteine and methionine are sulfur-containing amino acids. Cysteine is synthesized from serine through different pathways in different organism groups. In bacteria and plants, cysteine is converted from serine (via acetylserine) by transfer of hydrogen sulfide. In animals, methionine-derived homocysteine is used as sulfur source and its condensation product with serine (cystathionine) is converted to cysteine. Cysteine is metabolized to pyruvate in multiple routes. Methionine is an essential amino acid, which animals cannot synthesize. In bacteria and plants, methionine is synthesized from aspartate. S-Adenosylmethionine (SAM), synthesized from methionine and ATP, is a methyl group donor in many important transfer reactions including DNA methylation for regulation of gene expression. SAM may also be used to regenerate methionine in the methionine salvage pathway.

[Methionine biosynthesis, aspartate => homoserine => methionine (module M00017, complete in this genome)]
(1) L-Aspartate => 4-Phospho-L-aspartate. ATP + L-Aspartate <=> ADP + 4-Phospho-L-aspartate (R00480, EC 2.7.2.4). Catalysed by aspartate kinase: CFAL_11180.
(2) 4-Phospho-L-aspartate => L-Aspartate 4-semialdehyde. L-Aspartate 4-semialdehyde + Orthophosphate + NADP+ <=> 4-Phospho-L-aspartate + NADPH + H+ (R02291, EC 1.2.1.11). Catalysed by aspartate-semialdehyde dehydrogenase: CFAL_11175.
(3) L-Aspartate 4-semialdehyde <=> L-Homoserine. L-Homoserine + NAD+ <=> L-Aspartate 4-semialdehyde + NADH + H+ (R01773, EC 1.1.1.3). Catalysed by homoserine dehydrogenase: CFAL_07455. Alternatively: L-Homoserine + NADP+ <=> L-Aspartate 4-semialdehyde + NADPH + H+ (R01775, EC 1.1.1.3). Catalysed by homoserine dehydrogenase: CFAL_07455.
(4) L-Homoserine <=> O-Succinyl-L-homoserine. Succinyl-CoA + L-Homoserine <=> CoA + O-Succinyl-L-homoserine (R01777, EC 2.3.1.46). Catalysed by homoserine O-acetyltransferase/O-succinyltransferase: CFAL_09290.
(5) O-Succinyl-L-homoserine => L-Cystathionine. O-Succinyl-L-homoserine + L-Cysteine <=> L-Cystathionine + Succinate (R03260, EC 2.5.1.48). Catalysed by cystathionine gamma-synthase: CFAL_00360.
(6) From the product of step 3: L-Homoserine => O-Phospho-L-homoserine. ATP + L-Homoserine <=> ADP + O-Phospho-L-homoserine (R01771, EC 2.7.1.39). Catalysed by homoserine kinase: CFAL_07445.
(7) O-Phospho-L-homoserine => L-Cystathionine. Reaction R13363. No gene is listed for this step.
(8) L-Cystathionine => L-Homocysteine. L-Cystathionine + H2O <=> L-Homocysteine + Ammonia + Pyruvate (R01286, EC 4.4.1.13). Catalysed by cysteine-S-conjugate beta-lyase: CFAL_03445.
(9) L-Homocysteine => L-Methionine. 5-Methyltetrahydropteroyltri-L-glutamate + L-Homocysteine <=> Tetrahydropteroyltri-L-glutamate + L-Methionine (R04405, EC 2.1.1.14). Catalysed by 5-methyltetrahydropteroyltriglutamate--homocysteine methyltransferase: CFAL_01440.

[Cysteine biosynthesis, serine => cysteine (module M00021, complete in this genome)]
(1) L-Serine <=> O-Acetyl-L-serine. L-Serine + Acetyl-CoA <=> O-Acetyl-L-serine + CoA (R00586, EC 2.3.1.30). Catalysed by serine O-acetyltransferase: CFAL_02370.
(2) O-Acetyl-L-serine + Hydrogen sulfide => L-Cysteine. O-Acetyl-L-serine + Hydrogen sulfide <=> L-Cysteine + Acetate (R00897, EC 2.5.1.47). Catalysed by cysteine synthase: CFAL_02375.

[Methionine degradation (module M00035, partly present)]
(1) L-Methionine => S-Adenosyl-L-methionine. Orthophosphate + Diphosphate + S-Adenosyl-L-methionine <=> ATP + L-Methionine + H2O (R00177, EC 2.5.1.6). Catalysed by S-adenosylmethionine synthetase: CFAL_05695.
(2) S-Adenosyl-L-methionine => S-Adenosyl-L-homocysteine. Reaction R04858. No gene is listed for this step.
(3) S-Adenosyl-L-homocysteine => L-Homocysteine. S-Adenosyl-L-homocysteine + H2O <=> Adenosine + L-Homocysteine (R00192, EC 3.13.2.1). Catalysed by adenosylhomocysteinase: CFAL_08945.
(4) L-Serine + L-Homocysteine => L-Cystathionine. Reaction R01290. No gene is listed for this step.

[Further reactions]
5'-Methylthioadenosine => 5-Methylthio-D-ribose. 5'-Methylthioadenosine + H2O <=> Adenine + 5-Methylthio-D-ribose (R01401, EC 3.2.2.9). Catalysed by adenosylhomocysteine nucleosidase: CFAL_10100.
5'-Methylthioadenosine => S-Methyl-5-thio-D-ribose 1-phosphate. 5'-Methylthioadenosine + Orthophosphate <=> Adenine + S-Methyl-5-thio-D-ribose 1-phosphate (R01402, EC 2.4.2.28). Catalysed by purine-nucleoside/S-methyl-5'-thioadenosine phosphorylase / adenosine deaminase: CFAL_04420.
S-Adenosyl-L-homocysteine => S-Ribosyl-L-homocysteine. S-Adenosyl-L-homocysteine + H2O <=> S-Ribosyl-L-homocysteine + Adenine (R00194, EC 3.2.2.9). Catalysed by adenosylhomocysteine nucleosidase: CFAL_10100.
Methanethiol => L-Methionine. O-Acetyl-L-homoserine + Methanethiol <=> L-Methionine + Acetate (R00651, EC 2.5.1.49). Catalysed by O-acetylhomoserine (thiol)-lyase: CFAL_09285.
L-Homoserine => O-Acetyl-L-homoserine. Acetyl-CoA + L-Homoserine <=> CoA + O-Acetyl-L-homoserine (R01776, EC 2.3.1.31). Catalysed by homoserine O-acetyltransferase/O-succinyltransferase: CFAL_09290.
O-Acetyl-L-homoserine => L-Homocysteine. O-Acetyl-L-homoserine + Hydrogen sulfide <=> L-Homocysteine + Acetate (R01287, EC 2.5.1.49). Catalysed by O-acetylhomoserine (thiol)-lyase: CFAL_09285.
O-Acetyl-L-homoserine => L-Homocysteine. O-Acetyl-L-homoserine + Thiosulfate + Thioredoxin + H+ <=> L-Homocysteine + Sulfite + Thioredoxin disulfide + Acetate (R02026). Catalysed by cystathionine gamma-synthase: CFAL_00360; O-acetylhomoserine (thiol)-lyase: CFAL_09285.
O-Acetyl-L-homoserine => L-Cystathionine. O-Acetyl-L-homoserine + L-Cysteine <=> L-Cystathionine + Acetate (R03217, EC 2.5.1.48). Catalysed by cystathionine gamma-synthase: CFAL_00360.
O-Succinyl-L-homoserine => 2-Oxobutanoate. O-Succinyl-L-homoserine + H2O <=> 2-Oxobutanoate + Succinate + Ammonia (R00999, EC 2.5.1.48). Catalysed by cystathionine gamma-synthase: CFAL_00360.
2-Oxobutanoate <=> (S)-2-Aminobutanoate. (S)-2-Aminobutanoate + 2-Oxoglutarate <=> 2-Oxobutanoate + L-Glutamate (R10991, EC 2.6.1.42). Catalysed by branched-chain amino acid aminotransferase: CFAL_04200.
O-Succinyl-L-homoserine => L-Homocysteine. O-Succinyl-L-homoserine + Hydrogen sulfide <=> L-Homocysteine + Succinate (R01288, EC 2.5.1.48). Catalysed by cystathionine gamma-synthase: CFAL_00360.
L-Cysteine <=> Pyruvate. L-Cysteine + H2O <=> Hydrogen sulfide + Pyruvate + Ammonia (R00782, EC 4.4.1.13). Catalysed by cysteine-S-conjugate beta-lyase: CFAL_03445.
Mercaptopyruvate => 3-Mercaptolactate. 3-Mercaptolactate + NAD+ <=> Mercaptopyruvate + NADH + H+ (R03104, EC 1.1.1.27). Catalysed by L-lactate dehydrogenase: CFAL_00735.
Mercaptopyruvate => Pyruvate. Mercaptopyruvate + Thioredoxin <=> Hydrogen sulfide + Pyruvate + Thioredoxin disulfide (R03105, EC 2.8.1.2). Catalysed by thiosulfate/3-mercaptopyruvate sulfurtransferase: CFAL_01215, CFAL_09160.
L-Cystine => Thiocysteine. L-Cystine + H2O <=> Pyruvate + Ammonia + Thiocysteine (R02408, EC 4.4.1.13). Catalysed by cysteine-S-conjugate beta-lyase: CFAL_03445.
L-Serine => Dehydroalanine. L-Serine <=> Dehydroalanine + H2O (R00590, EC 4.3.1.17). Catalysed by L-serine dehydratase: CFAL_08475.
O-Phospho-L-serine <=> 3-Phosphonooxypyruvate. O-Phospho-L-serine + 2-Oxoglutarate <=> 3-Phosphonooxypyruvate + L-Glutamate (R04173, EC 2.6.1.52). Catalysed by phosphoserine aminotransferase: CFAL_02600.
3-Phosphonooxypyruvate <=> 3-Phospho-D-glycerate. 3-Phospho-D-glycerate + NAD+ <=> 3-Phosphonooxypyruvate + NADH + H+ (R01513, EC 1.1.1.95). Catalysed by D-3-phosphoglycerate dehydrogenase / 2-oxoglutarate reductase: CFAL_07005.
O-Phospho-L-serine => L-Cysteine. O-Phospho-L-serine + Hydrogen sulfide <=> L-Cysteine + Orthophosphate (R07274, EC 2.5.1.47). Catalysed by cysteine synthase: CFAL_02375.
(2R)-3-Sulfolactate <=> 3-Sulfopyruvate. (2R)-3-Sulfolactate + NAD+ <=> 3-Sulfopyruvate + NADH + H+ (R07136, EC 1.1.1.37). Catalysed by malate dehydrogenase: CFAL_03245.

[Compounds on the reference map, across all species]
S-Adenosyl-L-methionine; S-Adenosyl-L-homocysteine; Pyruvate; L-Alanine; L-Aspartate; Glutathione; Sulfate; L-Serine; L-Methionine; Sulfite; L-Cysteine; 2-Oxobutanoate; L-Homocysteine; 5'-Methylthioadenosine; 3-Phospho-D-glycerate; L-Homoserine; Hydrogen sulfide; Methanethiol; L-Aspartate 4-semialdehyde; L-Cystine; L-Cysteate; 3-Sulfino-L-alanine; D-Cysteine; Mercaptopyruvate; O-Acetyl-L-serine; O-Phospho-L-serine; O-Acetyl-L-homoserine; O-Succinyl-L-homoserine; S-Adenosylmethioninamine; 4-Methylthio-2-oxobutanoic acid; 1-Aminocyclopropane-1-carboxylate; L-Homocystine; Thiocysteine; Dehydroalanine; L-Cystathionine; (S)-2-Aminobutanoate; L-Methionine S-oxide; 4-Phospho-L-aspartate; 5-Methylthio-D-ribose; N-Formylmethionine; 3-Phosphonooxypyruvate; S-Inosyl-L-homocysteine; S-Ribosyl-L-homocysteine; S-Methyl-5-thio-D-ribose 1-phosphate; S-Methyl-5-thio-D-ribulose 1-phosphate; Nicotianamine; Aminoacyl-L-methionine; S-Glutathionyl-L-cysteine; 3-Sulfinylpyruvate; 3-Sulfopyruvate; 3-Mercaptolactate; S-Sulfo-L-cysteine; Ethylene; 3-(Methylthio)propanoate; Sulfur dioxide; 1-Deoxy-D-xylulose 5-phosphate; HSO3-; (S)-3-Sulfolactate; (2R)-3-Sulfolactate; 1,2-Dihydroxy-5-(methylthio)pent-1-en-3-one; 2,3-Diketo-5-methylthiopentyl-1-phosphate; 2-Hydroxy-3-keto-5-methylthiopentenyl-1-phosphate; N-Acyl-L-homoserine lactone; 5'-S-Methyl-5'-thioinosine; gamma-L-Glutamyl-L-2-aminobutyrate; Ophthalmate; S-Methyl-1-thio-D-xylulose 5-phosphate

[Modules complete in this genome]
Cysteine biosynthesis, serine => cysteine (M00021)
Methionine biosynthesis, aspartate => homoserine => methionine (M00017)

[Related pathways]
Glycolysis / Gluconeogenesis; Alanine, aspartate and glutamate metabolism; Glycine, serine and threonine metabolism; Valine, leucine and isoleucine biosynthesis; Taurine and hypotaurine metabolism; Glutathione metabolism; Pyruvate metabolism; Propanoate metabolism; Pantothenate and CoA biosynthesis; Terpenoid backbone biosynthesis; Sulfur metabolism
